Organism: Vanilla planifolia
Source: MapMan bin assignment (PLAZA 5.0)

Genes assigned to this bin (21):
HPP92_000343, HPP92_002348, HPP92_004160, HPP92_005059, HPP92_006995, HPP92_008576, HPP92_009355, HPP92_009480, HPP92_013053, HPP92_013065, HPP92_014600, HPP92_014772, HPP92_016135, HPP92_017723, HPP92_019216, HPP92_019217, HPP92_020028, HPP92_022120, HPP92_024763, HPP92_025269, HPP92_027800

MapMan bin: RNA biosynthesis > transcriptional regulation > transcription factor (TCP)
Identifier: 15.5.19
Parent bin: RNA biosynthesis > transcriptional regulation
